L-tryptophan biosynthesis in Talaromyces pinophilus

Class: Amino-acid biosynthesis. Proteins placed by automatic annotation (unreviewed entries).

Sub-pathway: L-tryptophan from chorismate
Step 4 of 5: indole-3-glycerol-phosphate synthase (EC 4.1.1.48); phosphoribosylanthranilate isomerase (EC 5.3.1.24); anthranilate synthase (EC 4.1.3.27). Genes: TCE0_044r17277 (A0A478EC83)
  1-(2-carboxyphenylamino)-1-deoxy-D-ribulose 5-phosphate + H(+) = (1S,2R)-1-C-(indol-3-yl)glycerol 3-phosphate + CO2 + H2O [RHEA:23476]
  N-(5-phospho-beta-D-ribosyl)anthranilate = 1-(2-carboxyphenylamino)-1-deoxy-D-ribulose 5-phosphate [RHEA:21540]
  chorismate + L-glutamine = anthranilate + pyruvate + L-glutamate + H(+) [RHEA:21732]
Step 5 of 5: tryptophan synthase (EC 4.2.1.20). Genes: TCE0_018r05261 (A0A510NVK2), TCE0_017f03380 (A0A6V8H1N2)
  (1S,2R)-1-C-(indol-3-yl)glycerol 3-phosphate + L-serine = D-glyceraldehyde 3-phosphate + L-tryptophan + H2O [RHEA:10532]

Not placed at a step:
Other members. Genes: TCE0_003r00044 (A0A0B8MXE0), TCE0_018f06018 (A0A510NX75)
